A KEGG organism pathway
Organism: Corynebacterium confusum (Prokaryotes > Bacteria > Actinomycetota > Corynebacterium)
Genes are placed on KEGG's reference pathway by orthology. The organism may not use every step.

[Reaction sequence 1]
Step 1: L-Aspartate => 4-Phospho-L-aspartate. ATP + L-Aspartate <=> ADP + 4-Phospho-L-aspartate (R00480, EC 2.7.2.4). Catalysed by aspartate kinase: lysC (CCONF_00965).
Step 2: 4-Phospho-L-aspartate => L-Aspartate 4-semialdehyde. L-Aspartate 4-semialdehyde + Orthophosphate + NADP+ <=> 4-Phospho-L-aspartate + NADPH + H+ (R02291, EC 1.2.1.11). Catalysed by aspartate-semialdehyde dehydrogenase: asd (CCONF_00970).
Step 3: L-Aspartate 4-semialdehyde <=> L-Homoserine. L-Homoserine + NAD+ <=> L-Aspartate 4-semialdehyde + NADH + H+ (R01773, EC 1.1.1.3). Catalysed by homoserine dehydrogenase: hom (CCONF_04885). Alternatively: L-Homoserine + NADP+ <=> L-Aspartate 4-semialdehyde + NADPH + H+ (R01775, EC 1.1.1.3). Catalysed by homoserine dehydrogenase: hom.
Step 4: L-Homoserine => O-Phospho-L-homoserine. ATP + L-Homoserine <=> ADP + O-Phospho-L-homoserine (R01771, EC 2.7.1.39). Catalysed by homoserine kinase: thrB (CCONF_04890).
Step 5: O-Phospho-L-homoserine => L-Threonine. O-Phospho-L-homoserine + H2O <=> L-Threonine + Orthophosphate (R01466, EC 4.2.3.1). Catalysed by threonine synthase: thrC (CCONF_08125).

[Reaction sequence 2]
Step 1: 3-Phospho-D-glycerate <=> 3-Phosphonooxypyruvate. 3-Phospho-D-glycerate + NAD+ <=> 3-Phosphonooxypyruvate + NADH + H+ (R01513, EC 1.1.1.95). Catalysed by D-3-phosphoglycerate dehydrogenase / 2-oxoglutarate reductase: serA (CCONF_05305).
Step 2: 3-Phosphonooxypyruvate <=> O-Phospho-L-serine. O-Phospho-L-serine + 2-Oxoglutarate <=> 3-Phosphonooxypyruvate + L-Glutamate (R04173, EC 2.6.1.52). Catalysed by phosphoserine aminotransferase: serC (CCONF_03615).
Step 3: O-Phospho-L-serine => L-Serine. O-Phospho-L-serine + H2O <=> L-Serine + Orthophosphate (R00582, EC 3.1.3.3). Catalysed by phosphoserine phosphatase: serB3 (CCONF_09415).

[Reaction sequence 3]
Step 1: Choline => Betaine aldehyde. Choline + Acceptor <=> Betaine aldehyde + Reduced acceptor (R01025, EC 1.1.99.1). Catalysed by choline dehydrogenase: betA (CCONF_00575).
Step 2: Betaine aldehyde => Betaine. Betaine aldehyde + NAD+ + H2O <=> Betaine + NADH + 2 H+ (R02565, EC 1.2.1.8). Catalysed by betaine-aldehyde dehydrogenase: gbsA (CCONF_00565). Alternatively: Betaine aldehyde + NADP+ + H2O <=> Betaine + NADPH + 2 H+ (R02566, EC 1.2.1.8). Catalysed by betaine-aldehyde dehydrogenase: gbsA.

[Reaction sequence 4]
Step 1: Glycine + Lipoylprotein <=> [Protein]-S8-aminomethyldihydrolipoyllysine + CO2 (R03425, EC 1.4.4.2). Catalysed by glycine cleavage system P protein (glycine dehydrogenase): gcvP (CCONF_08050).
Step 2: [Protein]-S8-aminomethyldihydrolipoyllysine + Tetrahydrofolate <=> Dihydrolipoylprotein + 5,10-Methylenetetrahydrofolate + Ammonia (R04125, EC 2.1.2.10). Catalysed by glycine cleavage system T protein (aminomethyltransferase): gcvT (CCONF_08055).
Step 3: Dihydrolipoylprotein => Lipoylprotein. Dihydrolipoylprotein + NAD+ <=> Lipoylprotein + NADH + H+ (R03815, EC 1.8.1.4). Catalysed by dihydrolipoyl dehydrogenase: lpd (CCONF_01245).
Step 4: From the substrate of step 2: Glycine + Tetrahydrofolate => Ammonia + 5,10-Methylenetetrahydrofolate. Glycine + Tetrahydrofolate + NAD+ <=> 5,10-Methylenetetrahydrofolate + Ammonia + CO2 + NADH + H+ (R01221, EC 1.4.1.27). Catalysed by glycine cleavage system P protein (glycine dehydrogenase): gcvP; dihydrolipoyl dehydrogenase: lpd; glycine cleavage system T protein (aminomethyltransferase): gcvT; glycine cleavage system H protein: gcvH (CCONF_08060).

[Further reactions]
Glycine <=> L-Serine. 5,10-Methylenetetrahydrofolate + Glycine + H2O <=> Tetrahydrofolate + L-Serine (R00945, EC 2.1.2.1). Catalysed by glycine hydroxymethyltransferase: glyA1 (CCONF_04310).
L-Serine => Pyruvate. L-Serine <=> Pyruvate + Ammonia (R00220, EC 4.3.1.17, 4.3.1.19). Catalysed by L-serine dehydratase: sdaA (CCONF_04130), sdaB (CCONF_06570), tdcG (CCONF_02380); threonine dehydratase: ilvA1 (CCONF_07700), ilvA2 (CCONF_10295).
L-Threonine => 2-Oxobutanoate. L-Threonine <=> 2-Oxobutanoate + Ammonia (R00996, EC 4.3.1.19). Catalysed by threonine dehydratase: ilvA1, ilvA2.
L-Serine => L-Tryptophan. L-Serine + Indoleglycerol phosphate <=> L-Tryptophan + D-Glyceraldehyde 3-phosphate + H2O (R02722, EC 4.2.1.20). Catalysed by tryptophan synthase alpha chain: trpA (CCONF_11310); tryptophan synthase beta chain: trpB (CCONF_11305).
D-Glycerate => 2-Phospho-D-glycerate. D-Glycerate + ATP <=> 2-Phospho-D-glycerate + ADP (R08572, EC 2.7.1.165). Catalysed by glycerate 2-kinase: garK (CCONF_07555).
2-Phospho-D-glycerate <=> 3-Phospho-D-glycerate (R01518, EC 5.4.2.11). Catalysed by 2,3-bisphosphoglycerate-dependent phosphoglycerate mutase: gpmA (CCONF_01460).

This pathway is Glycine, serine and threonine metabolism - Corynebacterium confusum.
KEGG pathway ccou00260
Class: Metabolism > Amino acid metabolism

[Modules complete in this genome]
Serine biosynthesis, glycerate-3P => serine (M00020)
Threonine biosynthesis, aspartate => homoserine => threonine (M00018)
Betaine biosynthesis, choline => betaine (M00555)
Glycine cleavage system (M00621)
